Organism: Solanum tuberosum
Source: MapMan bin assignment (PLAZA 5.0)

Genes assigned to this bin (1):
- LOC102586500 (cell division control protein 6 homolog B)

MapMan bin: Cell cycle organisation > DNA replication > preinitiation > helicase loading factor (CDC6)
Identifier: 13.2.1.4
Parent bin: Cell cycle organisation > DNA replication > preinitiation
